Hypericibacter-adhaerens (paromita98/RECONSTRUCTION-OF-GENOME-SCALE-METABOLIC-MODEL): toluene degradation to 2-hydroxypentadienoate (via toluene-cis-diol)
Organism: Hypericibacter adhaerens
6 reactions.

- O2 + Catechol → H+ + 2-Hydroxymuconic semialdehyde in the cytosol. Catechol:oxygen 2,3-oxidoreductase(decyclizing) (EC 1.13.11.2), no gene assigned. KEGG R00816; MetaNetX MNXR96456.
- O2 + 3-Methylcatechol → H+ + 2-Hydroxy-6-oxo-hept-2,4-dienoate in the cytosol. 3-Methylcatechol:oxygen 2,3-oxidoreductase(decyclizing) (EC 1.13.11.2), no gene assigned. MetaNetX MNXR116787.
- O2 + 4-Methylcatechol → H+ + 2-Hydroxy-5-methyl-cis,cis-muconic semialdehyde in the cytosol. 4-Methylcatechol:oxygen 2,3-oxidoreductase(decyclizing) (EC 1.13.11.2), no gene assigned. KEGG R05295; MetaNetX MNXR95032.
- O2 + 3-Vinylcatechol → H+ + 2-Hydroxy-6-oxoocta-2,4,7-trienoate in the cytosol. rxn03704 (EC 1.13.11.2), no gene assigned. KEGG R05404; MetaNetX MNXR109552.
- O2 + 4-Chlorocatechol → H+ + 5-Chloro-2-hydroxymuconic semialdehyde in the cytosol. rxn03706 (EC 1.13.11.2), no gene assigned. KEGG R05406; MetaNetX MNXR109554.
- H2O + O2 + 3-Sulfocatechol → 2 H+ + Sulfite + 2-Hydroxymuconate in the cytosol. 2,3-dihydroxybenzenesulfonate 2,3-dioxygenase (EC 1.13.11.2), no gene assigned. MetaNetX MNXR111380.